# A0A8I5ZQJ0
Organism: Rattus norvegicus (translated from human by orthology)
Identifier: A0A8I5ZQJ0

Regulation collected from pathway and interaction resources:
1. Foxp3 regulates transcription of A0A8I5ZQJ0 [HTRIdb; PMID 20554955]